Organism: Ramularia collo-cygni. Proteins placed by automatic annotation (unreviewed entries).

Other members. Genes: RCC_02908 (A0A2D3V0M6)

Pathway: IMP biosynthesis via salvage pathway (purine metabolism) in Ramularia collo-cygni.
